Organism: Halanaerobium praevalens DSM 2228. Proteins placed by automatic annotation (unreviewed entries).

Sub-pathway: CDP-diacylglycerol from sn-glycerol 3-phosphate
Step 3 of 3: phosphatidate cytidylyltransferase (EC 2.7.7.41). Genes: Hprae_0948 (E3DRX8)
  a 1,2-diacyl-sn-glycero-3-phosphate + CTP + H(+) = a CDP-1,2-diacyl-sn-glycerol + diphosphate [RHEA:16229]

Pathway: CDP-diacylglycerol biosynthesis (phospholipid metabolism) in Halanaerobium praevalens DSM 2228.
